A KEGG organism pathway
Organism: Mycolicibacterium chitae (Prokaryotes > Bacteria > Actinomycetota > Mycolicibacterium)
Genes are placed on KEGG's reference pathway by orthology. The organism may not use every step.

Reaction sequence 1 (genes listed for only part of it):
(1) L-Aspartate 4-semialdehyde => 2-Amino-4,5-dihydroxy-6-oxo-7-(phosphooxy)heptanoate. 2-Amino-4,5-dihydroxy-6-oxo-7-(phosphooxy)heptanoate <=> Glycerone phosphate + L-Aspartate 4-semialdehyde (R10673, EC 4.1.2.56). Catalysed by 2-amino-4,5-dihydroxy-6-oxo-7-(phosphooxy)heptanoate synthase: MCHIJ_41750.
(2) 2-Amino-4,5-dihydroxy-6-oxo-7-(phosphooxy)heptanoate => 3-Amino-4-hydroxybenzoate. 2-Amino-4,5-dihydroxy-6-oxo-7-(phosphooxy)heptanoate <=> 3-Amino-4-hydroxybenzoate + Orthophosphate + 2 H2O (R10469, EC 4.1.99.20). Catalysed by 3-amino-4-hydroxybenzoic acid synthase: MCHIJ_41760, MCHIJ_41820.
(3) 3-Amino-4-hydroxybenzoate => Grixazone B. Reaction R10720. No gene is listed for this step.

This pathway is Biosynthesis of various other secondary metabolites - Mycolicibacterium chitae.
KEGG pathway mcht00997
Class: Metabolism > Biosynthesis of other secondary metabolites
